Protein processing in endoplasmic reticulum - Choristoneura fumiferana (eastern spruce budworm)
KEGG pathway cfum04141
Organism: Choristoneura fumiferana (eastern spruce budworm) (Eukaryotes > Animals > Insects > Lepidoptera)
Genes are placed on KEGG's reference pathway by orthology. The organism may not use every step.
Only part of this genome's gene assignments is listed here.
Class: Genetic Information Processing > Folding, sorting and degradation

Interactions and regulation (reference wiring, genes placed by orthology):
Sec31 binds Sec23 group (Sec23, Sec24AB, Sec24CD, 141441161 [SEC24]) and Sar1.
141426367 [PREB] activates Sar1.
Ero1L activates Pdi group (Pdi, CaBP1, wbl, 141433928 [TXNDC5]).
141436972 [BCAP31] binds the complex of l(1)G0320/SsRbeta/Tapdelta + Sec61alpha/Sec61beta/141445424 [SEC61G].
Svip inhibits Gint3/p47/141432211 [UBXN1_4] and 141433381 [NPLOC4].
Svip binds TER94.
Gint3/p47/141432211 [UBXN1_4] binds TER94.
141433381 [NPLOC4] binds TER94 and Ufd1-like.
141439212 [EIF2AK3] activates eIF2alpha by phosphorylation.
eIF2alpha activates crc.
wfs1 inhibits Atf6.
Ire1 activates Xbp1.
Ask1 activates hep.
hep activates bsk.

Genes:
141434664: dolichyl-diphosphooligosaccharide---protein glycosyltransferase subunit 4 [K00730]
GCS1 (141442718): mannosyl-oligosaccharide glucosidase [K01228; EC 3.2.1.106]
141427343: mannosyl-oligosaccharide alpha-1,2-mannosidase [K01230; EC 3.2.1.113]
SkpA (141442642): S-phase kinase-associated protein 1 [K03094]
eIF2alpha (141441560): translation initiation factor 2 subunit 1 [K03237]
Cul1 (141443608): cullin 1 [K03347]
Roc1a (141442676): E3 ubiquitin-protein ligase RBX1 [K03868; EC 2.3.2.32]
Hsp83 (141438832): molecular chaperone HtpG [K04079]
crc (141430460): cyclic AMP-dependent transcription factor ATF-4 [K04374]
Ask1 (141432142): mitogen-activated protein kinase kinase kinase 5 [K04426; EC 2.7.11.25]
hep (141433244): mitogen-activated protein kinase kinase 7 [K04431; EC 2.7.12.2]
bsk (141441275): mitogen-activated protein kinase 8/9/10 (c-Jun N-terminal kinase) [K04440; EC 2.7.11.24]
Ubqn (141439868): ubiquilin [K04523]
141439488: ubiquitin-conjugating enzyme E2 J2 [K04554; EC 2.3.2.23]
Ubc7 (141433402): ubiquitin-conjugating enzyme E2 G2 [K04555; EC 2.3.2.23]
Tapdelta (141442632): translocon-associated protein subunit delta [K04571]
GCS2alpha (141444366): mannosyl-oligosaccharide alpha-1,3-glucosidase [K05546; EC 3.2.1.207]
eff (141432156): ubiquitin-conjugating enzyme E2 D [K06689; EC 2.3.2.23]
Stt3A (141431427): dolichyl-diphosphooligosaccharide---protein glycosyltransferase [K07151; EC 2.4.99.18]
Stt3B (141432578): dolichyl-diphosphooligosaccharide---protein glycosyltransferase [K07151; EC 2.4.99.18]
141445424: protein transport protein SEC61 subunit gamma and related proteins [K07342]
Sar1 (141427307): GTP-binding protein SAR1 [K07953; EC 3.6.5.-]
ERp57 (141437735): protein disulfide-isomerase A3 [K08056; EC 5.3.4.1]
Crt (141433543): calreticulin [K08057]
S1P (141434360): membrane-bound transcription factor site-1 protease [K08653; EC 3.4.21.112]
Ire1 (141428966): serine/threonine-protein kinase/endoribonuclease IRE1 [K08852; EC 2.7.11.1, 3.1.26.-]
141439212: eukaryotic translation initiation factor 2-alpha kinase 3 [K08860; EC 2.7.11.1]
Xbp1 (141428327): X box-binding protein 1 [K09027]
Atf6 (141445468): cyclic AMP-dependent transcription factor ATF-6 alpha [K09054]
Sec61beta (141426557): protein transport protein SEC61 subunit beta [K09481]
Hsc70Cb (141442817): heat shock protein 110kDa [K09485]
Grp170 (141429760): hypoxia up-regulated 1 [K09486]
141429941: hypoxia up-regulated 1 [K09486]
Gp93 (141433604): heat shock protein 90kDa beta [K09487]
Droj2 (141427477): DnaJ homolog subfamily A member 1 [K09502]
141426531: DnaJ homolog subfamily A member 2 [K09503]
DnaJ-5 (141437777): DnaJ homolog subfamily B member 1 [K09507]
141427907: DnaJ homolog subfamily C member 1 [K09521]
P58IPK (141431884): DnaJ homolog subfamily C member 3 [K09523]
Csp (141427800): DnaJ homolog subfamily C member 5 [K09525]
141432028: DnaJ homolog subfamily C member 10 [K09530; EC 1.8.4.-]
Sec63 (141433165): translocation protein SEC63 [K09540]
141434844: protein lethal(2)essential for life-like [K09542]
141434847: uncharacterized protein [K09542]
141437721: protein lethal(2)essential for life-like [K09542]
141435224: BCL2-associated athanogene 2 [K09556]
STUB1 (141428687): STIP1 homology and U-box containing protein 1 [K09561; EC 2.3.2.27]
141430925: hsp70-interacting protein [K09562]
Pdi (141430246): protein disulfide-isomerase A1 [K09580; EC 5.3.4.1]
CaBP1 (141438351): protein disulfide-isomerase A6 [K09584; EC 5.3.4.1]
wbl (141431078): endoplasmic reticulum protein 29 [K09586]
ergic53 (141443446): lectin, mannose-binding 1 [K10080]
141445249: vesicular integral-membrane protein VIP36-like [K10082]
Edem1 (141444888): ER degradation enhancer, mannosidase alpha-like 2 [K10085]
Edem2 (141435290): ER degradation enhancer, mannosidase alpha-like 3 [K10086]
Ube2g1 (141431250): ubiquitin-conjugating enzyme E2 G1 [K10575; EC 2.3.2.23]
141432312: ubiquitin-conjugating enzyme E2 J1-like [K10578; EC 2.3.2.23]
Ube4B (141440649): ubiquitin conjugation factor E4 B [K10597; EC 2.3.2.27]
sip3 (141432636): E3 ubiquitin-protein ligase synoviolin [K10601; EC 2.3.2.27]
141434939: E3 ubiquitin-protein ligase AMFR [K10636; EC 2.3.2.36]
141430536: E3 ubiquitin-protein ligase MARCH6 [K10661; EC 2.3.2.27]
141428422: E3 ubiquitin-protein ligase RNF5/185 [K10666; EC 2.3.2.27]
Rad23 (141428150): UV excision repair protein RAD23 [K10839]
Ero1L (141428328): ERO1-like protein alpha [K10950; EC 1.8.4.-]
Sec61alpha (141433555): protein transport protein SEC61 subunit alpha [K10956]
Der-1 (141441500): Derlin-1 [K11519]
Uggt (141428871): UDP-glucose:glycoprotein glucosyltransferase [K11718; EC 2.4.1.-]
Trp1 (141436981): translocation protein SEC62 [K12275]
141437551: dolichyl-diphosphooligosaccharide---protein glycosyltransferase subunit 1 (ribophorin I) [K12666]
OstDelta (141437807): dolichyl-diphosphooligosaccharide---protein glycosyltransferase subunit 2 (ribophorin II) [K12667]
Dad1 (141434609): dolichyl-diphosphooligosaccharide---protein glycosyltransferase subunit DAD1/OST2 [K12668]
Ost48 (141428367): dolichyl-diphosphooligosaccharide---protein glycosyltransferase subunit DDOST/WBP1 [K12670]
l(1)G0320 (141430125): translocon-associated protein subunit alpha [K13249]
SsRbeta (141438292): translocon-associated protein subunit beta [K13250]
TER94 (141434788): transitional endoplasmic reticulum ATPase [K13525]
Yod1 (141427285): ubiquitin thioesterase OTU1 [K13719; EC 3.1.2.-]
141433928: thioredoxin domain-containing protein 5 [K13984; EC 5.3.4.1]
Der-2 (141436780): Derlin-2/3 [K13989]
141426367: prolactin regulatory element-binding protein [K14003]
Sec31 (141440829): protein transport protein SEC31 [K14005]
Sec23 (141432526): protein transport protein SEC23 [K14006]
Sec24AB (141433083): protein transport protein SEC24 [K14007]
Sec24CD (141438850): protein transport protein SEC24 [K14007]
141441161: protein transport protein SEC24 [K14007]
141432192: endoplasmic reticulum lectin 1-like isoform X1 [K14008]
141436972: B-cell receptor-associated protein 31 [K14009]
TRAM (141437698): translocating chain-associated membrane protein 1 [K14010]
Gint3 (141440395): UBX domain-containing protein 6 [K14011]
p47 (141440269): UBX domain-containing protein 1 [K14012]
Svip (141439265): small VCP/p97-interacting protein [K14014]
141433381: nuclear protein localization protein 4 [K14015]
Ufd1-like (141431090): ubiquitin fusion degradation protein 1 [K14016]
Plap (141433524): phospholipase A-2-activating protein [K14018]
wfs1 (141442450): wolfamin [K14020]
141442949: selenoprotein S [K14025]
141426156: SEL1 protein [K14026]
Hrd3 (141432480): SEL1 protein [K14026]
141445642: dolichyl-diphosphooligosaccharide---protein glycosyltransferase subunit MAGT1/TUSC3 [K19478]
Ostgamma (141445643): dolichyl-diphosphooligosaccharide---protein glycosyltransferase subunit MAGT1/TUSC3 [K19478]
141432211: UBX domain-containing protein 1/4 [K24348]
141426388: oligosaccharyltransferase complex subunit OSTC [K26501]
kud (141434209): transmembrane protein 258 [K26502]
141437759: dolichyl-diphosphooligosaccharide--protein glycosyltransferase subunit KCP2 [K28202]
